MapMan bin: Solute transport > primary active transport > V-type ATPase complex > peripheral V1 subcomplex > subunit E
Species: Utricularia gibba
Database: MapMan bin assignment (PLAZA 5.0)
Identifier: 24.1.1.2.5
Parent bin: Solute transport > primary active transport > V-type ATPase complex > peripheral V1 subcomplex

Genes assigned to this bin (3):
- unitig_899.g15376
- unitig_699.g19176
- unitig_27.g25122
